EMBL GEMs Desulfotomaculum gibsoniae DSM 7213: Glycine and Serine Metabolism
Organism: Desulfotomaculum gibsoniae DSM 7213
5 reactions and 8 genes.
The model file names no subsystems; reactions are grouped by the subsystem or pathway that their identifiers have in BiGG, VMH, KEGG or MetaCyc, so a group may be only a fragment of its pathway.

1. Phosphoglycerate dehydrogenase (PGCD), EC 1.1.1.95
   3-Phospho-D-glycerate + NAD+ -> 3-Phosphohydroxypyruvate + H+ + NADH  (cytosol)
   Genes: WP_006522697.1 or WP_006522713.1 or WP_006524619.1 or WP_083939984.1

2. Phosphoserine transaminase (PSERT), EC 2.6.1.52
   3-Phosphohydroxypyruvate + L-Glutamate -> 2-Oxoglutarate + O-Phospho-L-serine  (cytosol)

3. Phosphoserine phosphatase (L-serine) (PSP_L), EC 3.1.3.3
   H2O + O-Phospho-L-serine -> Phosphate + L-Serine  (cytosol)
   Genes: WP_006523980.1 or WP_041284796.1

4. Glycine hydroxymethyltransferase, reversible (GHMT2r), EC 2.1.2.1
   L-Serine + 5,6,7,8-Tetrahydrofolate <-> Glycine + H2O + 5,10-Methylenetetrahydrofolate  (cytosol)
   Genes: WP_006522315.1

5. Glycine C-acetyltransferase (GLYAT), EC 2.3.1.37
   Acetyl-CoA + Glycine <-> L-2-Amino-3-oxobutanoate + CoA  (cytosol)
   Genes: WP_006521568.1